CMP-3-deoxy-D-manno-octulosonate biosynthesis in Kiloniella litopenaei

Class: Nucleotide-sugar biosynthesis. Proteins placed by automatic annotation (unreviewed entries).

Sub-pathway: CMP-3-deoxy-D-manno-octulosonate from 3-deoxy-D-manno-octulosonate and CTP
Step 1 of 1: 3-deoxy-manno-octulosonate cytidylyltransferase (EC 2.7.7.38). Genes: kdsB (WH95_05540, A0A0M2R7L0)
  3-deoxy-alpha-D-manno-oct-2-ulosonate + CTP = CMP-3-deoxy-beta-D-manno-octulosonate + diphosphate [RHEA:23448]
